Organism: Hymenobacter rubripertinctus. Proteins placed by automatic annotation (unreviewed entries).

Sub-pathway: dimethylallyl diphosphate from (2E)-4-hydroxy-3-methylbutenyl diphosphate
Step 1 of 1: 4-hydroxy-3-methylbut-2-enyl diphosphate reductase (EC 1.17.7.4). Genes: ispH (D0T11_20105, A0A418QK60)
  dimethylallyl diphosphate + 2 oxidized [2Fe-2S]-[ferredoxin] + H2O = (2E)-4-hydroxy-3-methylbut-2-enyl diphosphate + 2 reduced [2Fe-2S]-[ferredoxin] + 2 H(+) [RHEA:24825]
  isopentenyl diphosphate + 2 oxidized [2Fe-2S]-[ferredoxin] + H2O = (2E)-4-hydroxy-3-methylbut-2-enyl diphosphate + 2 reduced [2Fe-2S]-[ferredoxin] + 2 H(+) [RHEA:24488]

Pathway: dimethylallyl diphosphate biosynthesis (isoprenoid biosynthesis) in Hymenobacter rubripertinctus.
